Cell cycle organisation > mitosis and meiosis > meiotic recombination > meiotic crossover > class I interference-sensitive crossover pathway > MSH4-MSH5 Holliday junction stabilizing heterodimer > component MSH4
Oryza alta, MapMan bin assignment (PLAZA 5.0)

Identifier: 13.3.5.5.1.2.1
Parent bin: Cell cycle organisation > mitosis and meiosis > meiotic recombination > meiotic crossover > class I interference-sensitive crossover pathway > MSH4-MSH5 Holliday junction stabilizing heterodimer

Genes assigned to this bin (2):
- GWHGAZTO091417
- GWHGAZTO043851
